Dimethylallyl diphosphate biosynthesis in Pneumocystis wakefieldiae

Class: Isoprenoid biosynthesis. Proteins placed by automatic annotation (unreviewed entries).

Sub-pathway: dimethylallyl diphosphate from isopentenyl diphosphate
Step 1 of 1: isopentenyl-diphosphate Delta-isomerase (EC 5.3.3.2). Genes: MERGE_000730 (A0A899G2F5)
  isopentenyl diphosphate = dimethylallyl diphosphate [RHEA:23284]
